Ubiquinone and other terpenoid-quinone biosynthesis - Agrobacterium sp. 33MFTa1.1
KEGG pathway agt00130
Organism: Agrobacterium sp. 33MFTa1.1 (Prokaryotes > Bacteria > Alphaproteobacteria > Agrobacterium)
The steps and any description are KEGG's general ones. This genome's genes are matched to them by orthology.
Class: Metabolism > Metabolism of cofactors and vitamins

Ubiquinone (UQ), also called coenzyme Q, and plastoquinone (PQ) are electron carriers in oxidative phosphorylation and photosynthesis, respectively. The quinoid nucleus of ubiquinone is derived from the shikimate pathway; 4-hydroxybenzoate is directly formed from chorismate in bacteria, while it can be formed from either chorismate or tyrosine in yeast. The following biosynthesis of terpenoid moiety involves reactions of prenylation, decarboxylation, and three hydroxylations alternating with three methylations. The order of these reactions are somewhat different between bacteria and yeast. Phylloquinone (vitamin K1), menaquinone (vitamin K2), and tocopherol (vitamin E) are fat-soluble vitamins. Phylloquinone is a compound present in all photosynthetic plants serving as a cofactor for photosystem I-mediated electron transport. Menaquinone is an obligatory component of the electron-transfer pathway in bacteria.

## Ubiquinone biosynthesis, prokaryotes, chorismate (+ polyprenyl-PP) => ubiquinol (module M00117, partly present)
Step 1: Chorismate <=> 4-Hydroxybenzoate. Reaction R01302. No gene is listed for this step.
Step 2: 4-Hydroxybenzoate + all-trans-Polyprenyl diphosphate => 4-Hydroxy-3-polyprenylbenzoate. all-trans-Polyprenyl diphosphate + 4-Hydroxybenzoate <=> 4-Hydroxy-3-polyprenylbenzoate + Diphosphate (R05000, EC 2.5.1.39). Catalysed by 4-hydroxybenzoate polyprenyltransferase: EYD00_01470.
Step 3: 4-Hydroxy-3-polyprenylbenzoate => 2-Polyprenylphenol. 2-Polyprenylphenol + CO2 <=> 4-Hydroxy-3-polyprenylbenzoate (R04985, EC 4.1.1.98). Catalysed by 4-hydroxy-3-polyprenylbenzoate decarboxylase: EYD00_24645; flavin prenyltransferase: EYD00_24640.
Step 4: 2-Polyprenylphenol => 2-Polyprenyl-6-hydroxyphenol. Reaction R08768. No gene is listed for this step.
Step 5: 2-Polyprenyl-6-hydroxyphenol => 2-Polyprenyl-6-methoxyphenol. 2-Polyprenyl-6-hydroxyphenol + S-Adenosyl-L-methionine <=> 2-Polyprenyl-6-methoxyphenol + S-Adenosyl-L-homocysteine (R08769, EC 2.1.1.222). Catalysed by 2-polyprenyl-6-hydroxyphenyl methylase / 3-demethylubiquinone-9 3-methyltransferase: ubiG (EYD00_16325).
Step 6: 2-Polyprenyl-6-methoxyphenol => 2-Methoxy-6-all-trans-polyprenyl-1,4-benzoquinol. 2-Polyprenyl-6-methoxyphenol + Oxygen <=> 2-Methoxy-6-all-trans-polyprenyl-1,4-benzoquinol + H2O (R12658, EC 1.14.13.-). Catalysed by 2-octaprenyl-6-methoxyphenol hydroxylase: EYD00_07045, EYD00_11860.
Step 7: 2-Methoxy-6-all-trans-polyprenyl-1,4-benzoquinol => 5-Methoxy-2-methyl-3-(all-trans-polyprenyl)benzene-1,4-diol. S-Adenosyl-L-methionine + 2-Methoxy-6-all-trans-polyprenyl-1,4-benzoquinol <=> S-Adenosyl-L-homocysteine + 5-Methoxy-2-methyl-3-(all-trans-polyprenyl)benzene-1,4-diol (R09737, EC 2.1.1.201). Catalysed by demethylmenaquinone methyltransferase / 2-methoxy-6-polyprenyl-1,4-benzoquinol methylase: ubiE (EYD00_13815).
Step 8: 5-Methoxy-2-methyl-3-(all-trans-polyprenyl)benzene-1,4-diol => 3-Demethylubiquinol. Reaction R12067. No gene is listed for this step.
Step 9: 3-Demethylubiquinol => Ubiquinol. S-Adenosyl-L-methionine + 3-Demethylubiquinol <=> S-Adenosyl-L-homocysteine + Ubiquinol (R12657, EC 2.1.1.64). Catalysed by 2-polyprenyl-6-hydroxyphenyl methylase / 3-demethylubiquinone-9 3-methyltransferase: ubiG.

## Further reactions
Chorismate <=> Isochorismate (R01717, EC 5.4.4.2). Catalysed by isochorismate synthase: EYD00_15470.
Demethylmenaquinol => Menaquinol. Demethylmenaquinol + S-Adenosyl-L-methionine <=> Menaquinol + S-Adenosyl-L-homocysteine (R09736, EC 2.1.1.163). Catalysed by demethylmenaquinone methyltransferase / 2-methoxy-6-polyprenyl-1,4-benzoquinol methylase: ubiE.
Phylloquinone => Phylloquinol. Phylloquinone + NADH + H+ <=> Phylloquinol + NAD+ (R03816, EC 1.6.5.2). Catalysed by NAD(P)H dehydrogenase (quinone): wrbA (EYD00_06690).
Menaquinone => Menaquinol. Menaquinone + H+ + NADH <=> Menaquinol + NAD+ (R02964, EC 1.6.5.2). Catalysed by NAD(P)H dehydrogenase (quinone): wrbA.
2-Polyprenyl-6-methoxyphenol + Oxygen <=> 2-Polyprenyl-6-methoxy-1,4-benzoquinone + H2O (R08773, EC 1.14.13.-). Catalysed by 2-octaprenyl-6-methoxyphenol hydroxylase: EYD00_07045, EYD00_11860.
2-Polyprenyl-6-methoxy-1,4-benzoquinone + S-Adenosyl-L-methionine <=> 2-Polyprenyl-3-methyl-6-methoxy-1,4-benzoquinone + S-Adenosyl-L-homocysteine (R08774). Catalysed by demethylmenaquinone methyltransferase / 2-methoxy-6-polyprenyl-1,4-benzoquinol methylase: ubiE.

## Compounds on the reference map, across all species
L-Tyrosine; 4-Hydroxybenzoate; p-Coumaroyl-CoA; Chorismate; Geranyl diphosphate; Geranylgeranyl diphosphate; Ubiquinol; trans-Cinnamate; Homogentisate; 4-Coumarate; Menaquinone; Isochorismate; 3-(4-Hydroxyphenyl)pyruvate; Phylloquinone; alpha-Tocopherol; gamma-Tocopherol; 2-Succinylbenzoate; 4-Hydroxybenzoyl-CoA; 2-Succinylbenzoyl-CoA; Phylloquinol; 1,4-Dihydroxy-2-naphthoate; (R)-3-(4-Hydroxyphenyl)lactate; 4-(beta-D-Glucosyloxy)benzoate; all-trans-Nonaprenyl diphosphate; Phytyl diphosphate; 2-Polyprenylphenol; (1R,6R)-6-Hydroxy-2-succinylcyclohexa-2,4-diene-1-carboxylate; Menaquinol; all-trans-Polyprenyl diphosphate; 4-Hydroxy-3-polyprenylbenzoate; Vitamin K1 epoxide; Spirodilactone; Geranylhydroquinone; 2-Phytyl-1,4-naphthoquinone; delta-Tocopherol; beta-Tocopherol; alpha-Tocotrienol; beta-Tocotrienol; gamma-Tocotrienol; delta-Tocotrienol; 1,4-Dihydroxy-2-naphthoyl-CoA; 2-Methyl-6-phytylquinol; 2,3-Dimethyl-5-phytylquinol; 2-Succinyl-5-enolpyruvyl-6-hydroxy-3-cyclohexene-1-carboxylate; Plastoquinol-9; Futalosine; Dehypoxanthine futalosine; Cyclic dehypoxanthine futalosine; 1,4-Dihydroxy-6-naphthoate; Shikonin; 2-Polyprenyl-6-hydroxyphenol; 2-Polyprenyl-6-methoxyphenol; 3,4-Dihydroxy-5-polyprenylbenzoate; 3-Methoxy-4-hydroxy-5-polyprenylbenzoate; 2-Methyl-6-solanyl-1,4-benzoquinol; Geranyl-hydroxybenzoate; 3''-Hydroxy-geranylhydroquinone; Deoxyshikonin; Dihydroechinofuran; Dihydroshikonofuran; Demethylmenaquinol; 2-Methoxy-6-all-trans-polyprenyl-1,4-benzoquinol; 5-Methoxy-2-methyl-3-(all-trans-polyprenyl)benzene-1,4-diol; 2,3-Epoxymenaquinone; 6-Geranylgeranyl-2-methylbenzene-1,4-diol; 6-Geranylgeranyl-2,3-dimethylbenzene-1,4-diol; 3-[(1-Carboxyvinyl)oxy]benzoate; 6-Amino-6-deoxyfutalosine; Demethylphylloquinol; 3-Demethylubiquinol; 2-Carboxy-1,4-naphthoquinone

## Related pathways
Oxidative phosphorylation; Phenylalanine, tyrosine and tryptophan biosynthesis; Terpenoid backbone biosynthesis
